S-adenosylmethioninamine biosynthesis in Ampelomyces quisqualis

Class: Amine and polyamine biosynthesis. Proteins placed by automatic annotation (unreviewed entries).

Other members. Genes: BDU57DRAFT_554252 (A0A6A5QVK1)
